A KEGG organism pathway
Organism: Porcisia hertigi (Eukaryotes > Protists > Euglenozoa > Kinetoplasts)
Projected from a reference pathway through KEGG orthologs, so not all of it need apply to this organism.

Interactions and regulation (reference wiring, genes placed by orthology):
* Key: -> activation, -| inhibition, => induced expression, =| repressed expression, --- binding, -+- dissociation, ..> indirect effect, -/- lost interaction, ... state change.
* the complex of JKF63_05637 + JKF63_00325/JKF63_03601 --- JKF63_03605/JKF63_06069

Genes:
* JKF63_04914 (94290962): DNA polymerase zeta [K02350; EC 2.7.7.7]
* JKF63_00325 (94286454): DNA topoisomerase III [K03165; EC 5.6.2.1]
* JKF63_03601 (94289679): DNA topoisomerase III [K03165; EC 5.6.2.1]
* JKF63_05035 (94291082): DNA polymerase eta [K03509; EC 2.7.7.7]
* JKF63_03564 (94289643): DNA polymerase kappa [K03511; EC 2.7.7.7]
* JKF63_03565 (94289644): DNA polymerase kappa [K03511; EC 2.7.7.7]
* JKF63_03472 (94289552): DNA repair protein RAD51 [K04482]
* JKF63_03605 (94289683): replication factor A1 [K07466]
* JKF63_05624 (94291658): DNA mismatch repair protein MLH1 [K08734]
* JKF63_06069 (94292098): replication factor A2 [K10739]
* JKF63_02789 (94288890): DNA excision repair protein ERCC-4 [K10848; EC 3.1.-.-]
* JKF63_01153 (94287278): DNA mismatch repair protein PMS2 [K10858]
* JKF63_05637 (94291671): bloom syndrome protein [K10901; EC 5.6.2.4]
* JKF63_01082 (94287208): telomere length regulation protein [K11137]
* JKF63_04634 (94290692): structure-specific endonuclease subunit SLX1 [K15078; EC 3.6.1.-]

The pathway described above: Fanconi anemia pathway - Porcisia hertigi
KEGG pathway phet03460
Class: Genetic Information Processing > Replication and repair

The Fanconi anemia pathway is required for the efficient repair of damaged DNA, especially interstrand cross-links (ICLs). DNA ICL is directly recognized by FANCM and associated proteins, that recruit the FA core complex. The FA core complex monoubiquitinates FANCD2 and FANCI. The monoubiquitinated FANCD2/FANCI becomes an active form and interacts with a series of DNA repair proteins and facilitates downstream repair pathways. Fanconi anemia is caused by mutations in one of at least 13 FA genes and is characterized by congenital growth abnormalities, bone marrow failure and cancer predisposition.
